Organism: Brassica napus
Source: MapMan bin assignment (PLAZA 5.0)

Di-/tricarboxylate transporter (6):
C09p29850, C07p31210, A02p31430, A09p23110, C02p48760, A06p44970

Dicarboxylate:malate antiporter (8):
A02p43250, A06p30970, A09p08600, A10p25300, C02p63270, C03p61990, C09p09720, C09p64310

MapMan bin: Solute transport > carrier-mediated transport > IT superfamily > DASS family
Identifier: 24.2.7.1
Parent bin: Solute transport > carrier-mediated transport > IT superfamily
Child terms with annotated genes: Solute transport > carrier-mediated transport > IT superfamily > DASS family > di-/tricarboxylate transporter (TDT) (6); Solute transport > carrier-mediated transport > IT superfamily > DASS family > dicarboxylate:malate antiporter (DIT) (8)
